Glycolysis in Proteus myxofaciens ATCC 19692

Class: Carbohydrate degradation. Proteins placed by automatic annotation (unreviewed entries).

Sub-pathway: D-glyceraldehyde 3-phosphate and glycerone phosphate from D-glucose
Step 2 of 4: glucose-6-phosphate isomerase (EC 5.3.1.9). Genes: pgi (M983_1366, A0A198G5R0)
  alpha-D-glucose 6-phosphate = beta-D-fructose 6-phosphate [RHEA:11816]
Step 3 of 4: 6-phosphofructokinase (EC 2.7.1.11). Genes: pfkA (M983_1739, A0A198FTV4)
  beta-D-fructose 6-phosphate + ATP = beta-D-fructose 1,6-bisphosphate + ADP + H(+) [RHEA:16109]
Step 4 of 4: fructose-bisphosphate aldolase (EC 4.1.2.13). Genes: M983_2421 (A0A198FL80)
  beta-D-fructose 1,6-bisphosphate = D-glyceraldehyde 3-phosphate + dihydroxyacetone phosphate [RHEA:14729]

Sub-pathway: D-glyceraldehyde 3-phosphate from glycerone phosphate
Step 1 of 1: triose-phosphate isomerase (EC 5.3.1.1). Genes: tpiA (M983_1741, A0A198FT37)
  D-glyceraldehyde 3-phosphate = dihydroxyacetone phosphate [RHEA:18585]

Sub-pathway: pyruvate from D-glyceraldehyde 3-phosphate
Step 2 of 5: phosphoglycerate kinase (EC 2.7.2.3). Genes: pgk (M983_2420, A0A198FK10)
  (2R)-3-phosphoglycerate + ATP = (2R)-3-phospho-glyceroyl phosphate + ADP [RHEA:14801]
Step 3 of 5: phosphoglycerate mutase (2,3-diphosphoglycerate-dependent) (EC 5.4.2.11); phosphoglycerate mutase (2,3-diphosphoglycerate-independent) (EC 5.4.2.12). Genes: gpmA (M983_2643, A0A198FHC1), gpmB (M983_2230, A0A198FPU2)
  (2R)-2-phosphoglycerate = (2R)-3-phosphoglycerate [RHEA:15901]
Step 4 of 5: phosphopyruvate hydratase (EC 4.2.1.11). Genes: eno (M983_2410, A0A198FL70)
  (2R)-2-phosphoglycerate = phosphoenolpyruvate + H2O [RHEA:10164]
Step 5 of 5: pyruvate kinase (EC 2.7.1.40). Genes: M983_3111 (A0A198F9F5), M983_1222 (A0A198G8G0), M983_0166 (A0A198GRP8)
  pyruvate + ATP = phosphoenolpyruvate + ADP + H(+) [RHEA:18157]
